L-phenylalanine biosynthesis in Marivita geojedonensis

Class: Amino-acid biosynthesis. Proteins placed by automatic annotation (unreviewed entries).

Sub-pathway: phenylpyruvate from prephenate
Step 1 of 1: prephenate dehydratase (EC 4.2.1.51). Genes: MGEO_04520 (A0A1X4NPJ7)
  prephenate + H(+) = 3-phenylpyruvate + CO2 + H2O [RHEA:21648]
